Nucleotide Metabolism in Hugenholtzia roseola DSM 9546
Subsystem of EMBL GEMs Hugenholtzia roseola DSM 9546, a genome-scale metabolic model of Hugenholtzia roseola DSM 9546. It holds 3 reactions and 3 genes.
The model file names no subsystems; reactions are grouped by the subsystem or pathway that their identifiers have in BiGG, VMH, KEGG or MetaCyc, so a group may be only a fragment of its pathway.

1. Adenylate kinase (Inorganic triphosphate) (ADK2), EC 2.7.4.3
   AMP + Inorganic triphosphate ⇌ ADP + Diphosphate  (cytosol)
   Genes: WP_027001632.1

2. CTP synthase  NH3 (CTPS1), EC 6.3.4.2
   ATP + Ammonium + UTP → ADP + CTP + 2 H+ + Phosphate  (cytosol)
   Genes: WP_027002806.1

3. 5-Methylcytosine aminohydrolase (MCSNAH), EC 3.5.4.1
   H+ + H2O + 5-Methylcytosine ⇌ Ammonium + Thymine  (cytosol)
   Genes: WP_027002884.1